Ascorbate and aldarate metabolism in unclassified Blautia (metagenomic species pangenome msp_0901)
Subsystem of Gut microbiome atlas model msp_0901, a genome-scale metabolic model of unclassified Blautia (metagenomic species pangenome msp_0901). It holds 3 reactions.
The model file names no subsystems; reactions are grouped by the subsystem or pathway that their identifiers have in BiGG, VMH, KEGG or MetaCyc, so a group may be only a fragment of its pathway.

- 2 H2O + NAD + Glucurone -> NADH + 3 H+ + D-Glucarate in the cytosol. D-Glucuronolactone:NAD+ oxidoreductase (EC 1.2.1.3), no gene assigned.
- D-Mucic acid -> H2O + 5-Dehydro-4-deoxy-D-glucarate in the cytosol. D-galactarate hydro-lyase (EC 4.2.1.42), no gene assigned.
- NAD + L-Galactose <-> NADH + H+ + L-Galactono-1,4-lactone in the cytosol. rxn07490 (EC 1.1.1.122), no gene assigned.